Gut microbiome atlas model msp_1017: Styrene degradation
Organism: unclassified Agathobaculum (metagenomic species pangenome msp_1017)
4 reactions.
The model file names no subsystems; reactions are grouped by the subsystem or pathway that their identifiers have in BiGG, VMH, KEGG or MetaCyc, so a group may be only a fragment of its pathway.

1. AMID5, EC 3.5.1.4
   H2O + Acrylamide → NH3 + Acrylate  (cytosol)

2. rxn03799, EC 2.8.3.12
   Acetyl-CoA + Acrylate ⇌ Acetate + Acrylyl-CoA  (cytosol)

3. rxn03798, EC 2.8.3.1
   Acetate + Lactoyl-CoA ⇌ Acetyl-CoA + L-Lactate  (cytosol)

4. phenylacetonitrile aminohydrolase, EC 3.5.5.1
   NH3 + PACT → 2 H2O + H+ + Benzyl cyanide  (cytosol)